IMP biosynthesis via de novo pathway in Brevibacterium casei

Class: Purine metabolism. Proteins placed by automatic annotation (unreviewed entries).

Sub-pathway: IMP from 5-formamido-1-(5-phospho-D-ribosyl)imidazole-4-carboxamide
Step 1 of 1: IMP cyclohydrolase (EC 3.5.4.10); phosphoribosylaminoimidazolecarboxamide formyltransferase (EC 2.1.2.3). Genes: purH (I6H47_09020, A0A7T3ZWL1)
  IMP + H2O = 5-formamido-1-(5-phospho-D-ribosyl)imidazole-4-carboxamide [RHEA:18445]
  (6R)-10-formyltetrahydrofolate + 5-amino-1-(5-phospho-beta-D-ribosyl)imidazole-4-carboxamide = 5-formamido-1-(5-phospho-D-ribosyl)imidazole-4-carboxamide + (6S)-5,6,7,8-tetrahydrofolate [RHEA:22192]

Sub-pathway: N(1)-(5-phospho-D-ribosyl)glycinamide from 5-phospho-alpha-D-ribose 1-diphosphate
Step 1 of 2: amidophosphoribosyltransferase (EC 2.4.2.14). Genes: purF (I6H47_06300, A0A7T4A1E1)
  5-phospho-beta-D-ribosylamine + L-glutamate + diphosphate = 5-phospho-alpha-D-ribose 1-diphosphate + L-glutamine + H2O [RHEA:14905]

Sub-pathway: N(2)-formyl-N(1)-(5-phospho-D-ribosyl)glycinamide from N(1)-(5-phospho-D-ribosyl)glycinamide (10-formyl THF route)
Step 1 of 1: phosphoribosylglycinamide formyltransferase 1 (EC 2.1.2.2). Genes: purN (I6H47_09015, A0A7T3ZWL5)
  N(1)-(5-phospho-beta-D-ribosyl)glycinamide + (6R)-10-formyltetrahydrofolate = N(2)-formyl-N(1)-(5-phospho-beta-D-ribosyl)glycinamide + (6S)-5,6,7,8-tetrahydrofolate + H(+) [RHEA:15053]

Sub-pathway: 5-amino-1-(5-phospho-D-ribosyl)imidazole from N(2)-formyl-N(1)-(5-phospho-D-ribosyl)glycinamide
Step 1 of 2: phosphoribosylformylglycinamidine synthase (EC 6.3.5.3). Genes: purL (I6H47_06110, A0A7T4A1C0), purS (I6H47_06225, A0A7T4A1D1)
  N(2)-formyl-N(1)-(5-phospho-beta-D-ribosyl)glycinamide + L-glutamine + ATP + H2O = 2-formamido-N(1)-(5-O-phospho-beta-D-ribosyl)acetamidine + L-glutamate + ADP + phosphate + H(+) [RHEA:17129]
Step 1 of 2: phosphoribosylformylglycinamidine synthase (EC 6.3.5.3); glutaminase (EC 3.5.1.2). Genes: purQ (I6H47_06220, A0A7T4A1E0)
  N(2)-formyl-N(1)-(5-phospho-beta-D-ribosyl)glycinamide + L-glutamine + ATP + H2O = 2-formamido-N(1)-(5-O-phospho-beta-D-ribosyl)acetamidine + L-glutamate + ADP + phosphate + H(+) [RHEA:17129]
  L-glutamine + H2O = L-glutamate + NH4(+) [RHEA:15889]
Step 2 of 2: phosphoribosylformylglycinamidine cyclo-ligase (EC 6.3.3.1). Genes: purM (I6H47_06305, A0A7T4A1E9)
  2-formamido-N(1)-(5-O-phospho-beta-D-ribosyl)acetamidine + ATP = 5-amino-1-(5-phospho-beta-D-ribosyl)imidazole + ADP + phosphate + H(+) [RHEA:23032]

Sub-pathway: 5-amino-1-(5-phospho-D-ribosyl)imidazole-4-carboxylate from 5-amino-1-(5-phospho-D-ribosyl)imidazole (N5-CAIR route)
Step 1 of 2: 5-(carboxyamino)imidazole ribonucleotide synthase (EC 6.3.4.18). Genes: purK (I6H47_09795, A0A7T3ZWY4)
  5-amino-1-(5-phospho-beta-D-ribosyl)imidazole + hydrogencarbonate + ATP = 5-carboxyamino-1-(5-phospho-D-ribosyl)imidazole + ADP + phosphate + 2 H(+) [RHEA:19317]
Step 2 of 2: 5-(carboxyamino)imidazole ribonucleotide mutase (EC 5.4.99.18). Genes: purE (I6H47_09800, A0A7T3ZWW8)
  5-carboxyamino-1-(5-phospho-D-ribosyl)imidazole + H(+) = 5-amino-1-(5-phospho-D-ribosyl)imidazole-4-carboxylate [RHEA:13193]

Sub-pathway: 5-amino-1-(5-phospho-D-ribosyl)imidazole-4-carboxamide from 5-amino-1-(5-phospho-D-ribosyl)imidazole-4-carboxylate
Step 1 of 2: phosphoribosylaminoimidazolesuccinocarboxamide synthase (EC 6.3.2.6); phosphoribosylamine--glycine ligase (EC 6.3.4.13). Genes: purD (I6H47_06265, A0A7T4DK33)
  5-amino-1-(5-phospho-D-ribosyl)imidazole-4-carboxylate + L-aspartate + ATP = (2S)-2-[5-amino-1-(5-phospho-beta-D-ribosyl)imidazole-4-carboxamido]succinate + ADP + phosphate + 2 H(+) [RHEA:22628]
  5-phospho-beta-D-ribosylamine + glycine + ATP = N(1)-(5-phospho-beta-D-ribosyl)glycinamide + ADP + phosphate + H(+) [RHEA:17453]

Sub-pathway: formate from 10-formyl-5,6,7,8-tetrahydrofolate
Step 1 of 1: formyltetrahydrofolate deformylase (EC 3.5.1.10). Genes: purU (I6H47_08815, A0A7T3ZWP1), purU (I6H47_01050, A0A7T4DIJ2), purU (I6H47_04155, A0A7T4DK69)
  (6R)-10-formyltetrahydrofolate + H2O = (6S)-5,6,7,8-tetrahydrofolate + formate + H(+) [RHEA:19833]
